Taurine and hypotaurine metabolism - Micromonospora cathayae
KEGG pathway mcay00430
Organism: Micromonospora cathayae (Prokaryotes > Bacteria > Actinomycetota > Micromonospora)
Derived from the reference map by orthology, which does not show that the pathway is active here.
Only part of this genome's gene assignments is listed here.
Class: Metabolism > Metabolism of other amino acids

Phosphate acetyltransferase-acetate kinase pathway, acetyl-CoA => acetate (module M00579, complete in this genome)
(1) Acetyl-CoA <=> Acetyl phosphate. Acetyl-CoA + Orthophosphate <=> CoA + Acetyl phosphate (R00230, EC 2.3.1.8). Catalysed by phosphate acetyltransferase: pta (PVK37_01090).
(2) Acetyl phosphate <=> Acetate. ATP + Acetate <=> ADP + Acetyl phosphate (R00315, EC 2.7.2.1). Catalysed by acetate kinase: PVK37_01095.

Further reactions
- L-Alanine <=> Pyruvate. L-Alanine + NAD+ + H2O <=> Pyruvate + Ammonia + NADH + H+ (R00396, EC 1.4.1.1). Catalysed by alanine dehydrogenase: ald (PVK37_18130).

Modules complete in this genome
- Phosphate acetyltransferase-acetate kinase pathway, acetyl-CoA => acetate (M00579)
